EMBL GEMs Acinetobacter bohemicus ANC 3994: Tyrosine, Tryptophan, and Phenylalanine Metabolism
Organism: Acinetobacter bohemicus ANC 3994
20 reactions and 26 genes.
The model file names no subsystems; reactions are grouped by the subsystem or pathway that their identifiers have in BiGG, VMH, KEGG or MetaCyc, so a group may be only a fragment of its pathway.

1. 3-deoxy-D-arabino-heptulosonate 7-phosphate synthetase (DDPA), EC 2.5.1.54
   D-Erythrose 4-phosphate + H2O + Phosphoenolpyruvate -> 2-Dehydro-3-deoxy-D-arabino-heptonate 7-phosphate + Phosphate  (cytosol)
   Genes: WP_004649425.1 or WP_004649472.1

2. 3-dehydroquinate synthase (DHQS), EC 4.2.3.4
   2-Dehydro-3-deoxy-D-arabino-heptonate 7-phosphate -> 3-Dehydroquinate + Phosphate  (cytosol)
   Genes: WP_004650597.1

3. 3-dehydroquinate dehydratase, irreversible (DHQTi), EC 4.2.1.10
   3-Dehydroquinate -> 3-Dehydroshikimate + H2O  (cytosol)
   Genes: WP_004648985.1 or WP_004649026.1

4. Shikimate dehydrogenase (SHK3Dr), EC 1.1.1.282
   3-Dehydroshikimate + H+ + Nicotinamide adenine dinucleotide phosphate - reduced <-> Nicotinamide adenine dinucleotide phosphate + Shikimate  (cytosol)
   Genes: WP_004650526.1

5. Shikimate kinase (SHKK), EC 2.7.1.71
   ATP + Shikimate -> ADP + H+ + Shikimate 5-phosphate  (cytosol)
   Genes: WP_004650598.1

6. 3-phosphoshikimate 1-carboxyvinyltransferase (PSCVT), EC 2.5.1.19
   Phosphoenolpyruvate + Shikimate 5-phosphate <-> 5-O-(1-Carboxyvinyl)-3-phosphoshikimate + Phosphate  (cytosol)
   Genes: WP_004648583.1

7. Chorismate synthase (CHORS), EC 4.2.3.5
   5-O-(1-Carboxyvinyl)-3-phosphoshikimate -> Chorismate + Phosphate  (cytosol)
   Genes: WP_004649482.1

8. Anthranilate synthase (ANS), EC 4.1.3.27
   Chorismate + L-Glutamine -> Anthranilate + L-Glutamate + H+ + Pyruvate  (cytosol)
   Genes: WP_004650659.1 and WP_004651477.1

9. Anthranilate phosphoribosyltransferase (ANPRT), EC 2.4.2.18
   Anthranilate + 5-Phospho-alpha-D-ribose 1-diphosphate -> Diphosphate + N-(5-Phospho-D-ribosyl)anthranilate  (cytosol)
   Genes: WP_004648575.1 or WP_004651476.1

10. Phosphoribosylanthranilate isomerase (irreversible) (PRAIi), EC 5.3.1.24
   N-(5-Phospho-D-ribosyl)anthranilate -> 1-(2-Carboxyphenylamino)-1-deoxy-D-ribulose 5-phosphate  (cytosol)
   Genes: WP_004649515.1

11. Indole-3-glycerol-phosphate synthase (IGPS), EC 4.1.1.48
   1-(2-Carboxyphenylamino)-1-deoxy-D-ribulose 5-phosphate + H+ -> C'-(3-Indolyl)-glycerol 3-phosphate + CO2 + H2O  (cytosol)
   Genes: WP_004651475.1

12. Tryptophan synthase (indoleglycerol phosphate) (TRPS1), EC 4.2.1.20
   C'-(3-Indolyl)-glycerol 3-phosphate + L-Serine -> Glyceraldehyde 3-phosphate + H2O + L-Tryptophan  (cytosol)
   Genes: trpA [WP_004649507_1] and WP_004649514.1

13. Tryptophan synthase (indoleglycerol phosphate) (TRPS3), EC 4.2.1.20
   C'-(3-Indolyl)-glycerol 3-phosphate -> Glyceraldehyde 3-phosphate + Indole  (cytosol)
   Genes: trpA [WP_004649507_1]

14. Tryptophan synthase (indole) (TRPS2), EC 4.2.1.20
   Indole + L-Serine -> H2O + L-Tryptophan  (cytosol)
   Genes: WP_004649266.1 or WP_004649514.1

15. Phenylalanine transaminase (PHETA1), EC 2.6.1.9
   2-Oxoglutarate + L-Phenylalanine <-> L-Glutamate + Phenylpyruvate  (cytosol)
   Genes: WP_004648581.1 or WP_004649427.1 or WP_004649588.1 or ACSSVE_RS11925 [WP_004650203_1] or WP_004651376.1 or ACSSVE_RS03780 [WP_004651492_1] or WP_004651547.1

16. Tyrosine transaminase (TYRTA), EC 2.6.1.1, 2.6.1.5, 2.6.1.57
   2-Oxoglutarate + L-Tyrosine <-> 3-(4-Hydroxyphenyl)pyruvate + L-Glutamate  (cytosol)
   Genes: WP_004648581.1 or WP_004649427.1 or WP_004649588.1 or WP_004651376.1 or ACSSVE_RS03780 [WP_004651492_1] or WP_004651547.1

17. Indolepyruvate ferredoxin oxidoreductase (phenylpyvurate) (IOR2b)
   Coenzyme A + Phenylpyruvate + Ferredoxin (oxidized form 4:2) <-> CO2 + H+ + Phenylacetyl-CoA + Ferredoxin (reduced form 4:2)  (cytosol)

18. Chorismate mutase (CHORM), EC 5.4.99.5
   Chorismate -> Prephenate  (cytosol)
   Genes: WP_004648580.1

19. Prephenate dehydrogenase (PPND), EC 1.3.1.12
   Nicotinamide adenine dinucleotide + Prephenate -> 3-(4-Hydroxyphenyl)pyruvate + CO2 + Nicotinamide adenine dinucleotide - reduced  (cytosol)
   Genes: WP_004648583.1

20. Prephenate dehydratase (PPNDH), EC 4.2.1.91
   H+ + Prephenate -> CO2 + H2O + Phenylpyruvate  (cytosol)
   Genes: WP_004648580.1

Genes: WP_004648575.1, WP_004651476.1, WP_004650659.1, WP_004651477.1, WP_004648580.1, WP_004649482.1, WP_004649425.1, WP_004649472.1, WP_004650597.1, WP_004648985.1, WP_004649026.1, WP_004651475.1, WP_004648581.1, WP_004649427.1, WP_004649588.1, ACSSVE_RS11925, WP_004651376.1, ACSSVE_RS03780, WP_004651547.1, WP_004648583.1, WP_004649515.1, WP_004650526.1, WP_004650598.1, trpA, WP_004649514.1, WP_004649266.1